L-alanine degradation via dehydrogenase pathway in Aeromicrobium ginsengisoli

Class: Amino-acid degradation. Proteins placed by automatic annotation (unreviewed entries).

Sub-pathway: NH(3) and pyruvate from L-alanine
Step 1 of 1: alanine dehydrogenase (EC 1.4.1.1). Genes: ald (ESP70_019370, A0A5M4F9P8)
  L-alanine + NAD(+) + H2O = pyruvate + NH4(+) + NADH + H(+) [RHEA:18405]
